Organism: Colwellia ponticola. Proteins placed by automatic annotation (unreviewed entries).

Sub-pathway: 1-deoxy-D-xylulose 5-phosphate from D-glyceraldehyde 3-phosphate and pyruvate
Step 1 of 1: 1-deoxy-D-xylulose-5-phosphate synthase (EC 2.2.1.7). Genes: dxs (FCS21_06760, A0A8H2JLS4)
  D-glyceraldehyde 3-phosphate + pyruvate + H(+) = 1-deoxy-D-xylulose 5-phosphate + CO2 [RHEA:12605]

Pathway: 1-deoxy-D-xylulose 5-phosphate biosynthesis (metabolic intermediate biosynthesis) in Colwellia ponticola.
